5-methoxycarbonylmethyl-2-thiouridine-tRNA biosynthesis in Chondrus crispus

Class: tRNA modification. Proteins placed by automatic annotation (unreviewed entries).

Member: tRNA carboxymethyluridine synthase (EC 2.3.1.311). Genes: CHC_T00009566001 (R7Q853)
  uridine(34) in tRNA + acetyl-CoA + S-adenosyl-L-methionine + H2O = 5-(carboxymethyl)uridine(34) in tRNA + 5'-deoxyadenosine + L-methionine + CoA + 2 H(+) [RHEA:61020]
Other members. Genes: CHC_T00007877001 (R7Q495), CHC_T00003014001 (R7Q6Y1), CHC_T00008545001 (R7Q7V1), CHC_T00003648001 (R7Q856), CHC_T00004087001 (R7QDP4), CHC_T00009205001 (R7QU81)
